Tricarboxylic acid cycle in Mycena chlorophos

Class: Carbohydrate metabolism. Proteins placed by automatic annotation (unreviewed entries).

Sub-pathway: succinate from succinyl-CoA (ligase route)
Step 1 of 1: succinate--CoA ligase (ADP-forming) (EC 6.2.1.5). Genes: HMN09_00626100 (A0A8H6WC03), HMN09_00606600 (A0A8H6WDB5)
  succinate + ATP + CoA = succinyl-CoA + ADP + phosphate [RHEA:17661]

Sub-pathway: fumarate from succinate (eukaryal route)
Step 1 of 1: succinate dehydrogenase (EC 1.3.5.1). Genes: HMN09_00720800 (A0A8H6T1U9), HMN09_00070900 (A0A8H6WSE5)
  a quinone + succinate = fumarate + a quinol [RHEA:40523]
